Organism: Shimia abyssi. Proteins placed by automatic annotation (unreviewed entries).

Sub-pathway: S-methyl-5-thio-alpha-D-ribose 1-phosphate from S-methyl-5'-thioadenosine (phosphorylase route)
Step 1 of 1: S-methyl-5'-thioadenosine phosphorylase (EC 2.4.2.28). Genes: mtnP (CLV88_10531, A0A2P8FD12)
  S-methyl-5'-thioadenosine + phosphate = 5-(methylsulfanyl)-alpha-D-ribose 1-phosphate + adenine [RHEA:11852]

Pathway: L-methionine biosynthesis via salvage pathway (amino-acid biosynthesis) in Shimia abyssi.
